Non-homologous end-joining - Rhodopseudomonas boonkerdii
KEGG pathway rbk03450
Organism: Rhodopseudomonas boonkerdii (Prokaryotes > Bacteria > Alphaproteobacteria > Rhodopseudomonas)
Genes are placed on KEGG's reference pathway by orthology. The organism may not use every step.
Class: Genetic Information Processing > Replication and repair

Nonhomologous end joining (NHEJ) eliminates DNA double-strand breaks (DSBs) by direct ligation. NHEJ involves binding of the KU heterodimer to double-stranded DNA ends, recruitment of DNA-PKcs (MRX complex in yeast), processing of ends, and recruitment of the DNA ligase IV (LIG4)-XRCC4 complex, which brings about ligation. A recent study shows that bacteria accomplish NHEJ using just two proteins (Ku and DNA ligase), whereas eukaryotes require many factors. NHEJ repairs DSBs at all stages of the cell cycle, bringing about the ligation of two DNA DSBs without the need for sequence homology, and so is error-prone.

## Genes
- E0H22_08050: Ku protein [K10979]
- ligD (E0H22_08055): DNA ligase D [K01971; EC 6.5.1.1]
